EMBL GEMs Vibrio tasmaniensis LGP32: Amino Acid Metabolism
Organism: Vibrio tasmaniensis LGP32
4 reactions and 4 genes.
The model file names no subsystems; reactions are grouped by the subsystem or pathway that their identifiers have in BiGG, VMH, KEGG or MetaCyc, so a group may be only a fragment of its pathway.

1. L-alanine dehydrogenase, EC 1.4.1.1
   L-Alanine + H2O + NAD+ -> H+ + NADH + Ammonium + Pyruvate  (cytosol)
   Genes: ald [WP_012604392_1]

2. Carboxyspermidine dehydrogenase, EC 1.5.1.43
   L-Aspartate 4-semialdehyde + H+ + NADPH + Putrescine -> H2O + NADP+ + Carboxyspermidine  (cytosol)
   Genes: WP_012604329.1

3. Carboxynorspermidine decarboxylase, EC 4.1.1.96
   H+ + Carboxyspermidine -> CO2 + Spermidine  (cytosol)
   Genes: WP_041472856.1

4. Ornithine transacetylase, EC 2.3.1.35
   N2-Acetyl-L-ornithine + L-Glutamate <-> N-Acetyl-L-glutamate + Ornithine  (cytosol)
   Genes: WP_012600063.1